MapMan bin: Protein modification > phosphorylation > AGC protein kinase superfamily
Species: Utricularia gibba
Database: MapMan bin assignment (PLAZA 5.0)
Identifier: 18.4.6
Parent bin: Protein modification > phosphorylation
Child terms with annotated genes: Protein modification > phosphorylation > AGC protein kinase superfamily > protein kinase (PDK) (2); Protein modification > phosphorylation > AGC protein kinase superfamily > protein kinase (AGC-VI/PKA) (2); Protein modification > phosphorylation > AGC protein kinase superfamily > protein kinase (AGC-VII/NDR) (8); Protein modification > phosphorylation > AGC protein kinase superfamily > protein kinase (AGC-VIII) (19)

Protein modification > phosphorylation > AGC protein kinase superfamily > protein kinase (PDK) (2):
unitig_899.g14484 unitig_736.g22534

Protein modification > phosphorylation > AGC protein kinase superfamily > protein kinase (AGC-VI/PKA) (2):
- unitig_26.g8794
- unitig_85.g27166

Protein modification > phosphorylation > AGC protein kinase superfamily > protein kinase (AGC-VII/NDR) (8):
unitig_32.g10907, unitig_32.g11702, unitig_33.g30206, unitig_60.g25745, unitig_699.g19290, unitig_748.g7329, unitig_748.g8242, unitig_899.g15624

Protein modification > phosphorylation > AGC protein kinase superfamily > protein kinase (AGC-VIII) (19):
unitig_0.g1031, unitig_0.g2011, unitig_26.g9248, unitig_32.g11062, unitig_37.g12174, unitig_578.g15761, unitig_62.g23078, unitig_744.g24548, unitig_746.g26774, unitig_747.g21636, unitig_748.g6982, unitig_748.g7612, unitig_749.g13600, unitig_8.g3327, unitig_8.g3560, unitig_8.g3852, unitig_899.g15205, unitig_899.g15504, unitig_92.g28170
